AGORA2 Enterococcus faecium ERR2221317: Lysine metabolism
Organism: Enterococcus faecium ERR2221317
6 reactions and 4 genes.

1. Acetyl-L,L-diaminopimelate aminotransferase, EC 2.6.1.-
   2-Oxoglutarate + N6-Acetyl-LL-2,6-diaminoheptanedioate <-> N Acetyl L 2 amino 6 oxopimelate + L-glutamate  (cytosol)
   Genes: ERR2221317.contigs.RAST.CDS.1517
   MetaNetX MNXR36038

2. N-acetyl-L,L-diaminopimelate deacetylase irreversible
   Water + N6-Acetyl-LL-2,6-diaminoheptanedioate -> LL-2,6-Diaminoheptanedioate + Acetate  (cytosol)
   Genes: ERR2221317.contigs.RAST.CDS.1516

3. diaminopimelate epimerase, EC 5.1.1.7
   LL-2,6-Diaminoheptanedioate <-> meso-2,6-Diaminoheptanedioate  (cytosol)
   Genes: ERR2221317.contigs.RAST.CDS.1510
   MetaNetX MNXR1432

4. diaminopimelate decarboxylase, EC 4.1.1.20
   meso-2,6-Diaminoheptanedioate + proton -> Carbon dioxide + L-lysine  (cytosol)
   Genes: ERR2221317.contigs.RAST.CDS.1509
   MetaNetX MNXR1430

5. lysine decarboxylase, EC 4.1.1.18
   proton + L-lysine -> 1,5-Diaminopentane + Carbon dioxide  (cytosol)
   MetaNetX MNXR3346

6. L-2-Amino-6-oxopimelate conversion to 2,3,4,5-Tetrahydrodipicolinate (spontaneous)
   L-2-Amino-6-oxopimelate -> Water + proton + 2,3,4,5-Tetrahydrodipicolinate  (cytosol)
   MetaNetX MNXR15641

Genes: ERR2221317.contigs.RAST.CDS.1517, ERR2221317.contigs.RAST.CDS.1516, ERR2221317.contigs.RAST.CDS.1509, ERR2221317.contigs.RAST.CDS.1510